Murein Recycling in Peptoclostridium acidaminophilum DSM 3953
Subsystem of EMBL GEMs Peptoclostridium acidaminophilum DSM 3953, a genome-scale metabolic model of Peptoclostridium acidaminophilum DSM 3953. It holds 12 reactions and 7 genes.
The model file names no subsystems; reactions are grouped by the subsystem or pathway that their identifiers have in BiGG, VMH, KEGG or MetaCyc, so a group may be only a fragment of its pathway.

1. Murein D,D-endopeptidase (murein5px4p) (periplasm)
   H2O + Two disacharide linked murein units, pentapeptide crosslinked tetrapeptide (A2pm->D-ala) (middle of chain) -> Two linked disacharide pentapeptide and tetrapeptide murein units (uncrosslinked, middle of chain)  (periplasm)

2. Murein L,D-endopeptidase (murein3px3p) (periplasm)
   H2O + Two disacharide linked murein units, tripeptide crosslinked tripeptide (A2pm->A2pm) (middle of chain) -> Two linked disacharide tripeptide murein units (uncrosslinked, middle of chain)  (periplasm)
   Genes: WP_025434756.1 or WP_025434819.1 or WP_025436291.1 or WP_025436395.1

3. Murein lytic transglycosylase (murein3p3p) (periplasm)
   Two linked disacharide tripeptide murein units (uncrosslinked, middle of chain) -> 2 N-Acetyl-D-glucosamine(anhydrous)N-Acetylmuramyl-tripeptide  (periplasm)
   Genes: WP_025435438.1

4. N-Acetyl-D-glucosamine(anhydrous)N-Acetylmuramyl-tripeptide amidase (periplasm)
   N-Acetyl-D-glucosamine(anhydrous)N-Acetylmuramyl-tripeptide + H2O -> L-alanine-D-glutamate-meso-2,6-diaminoheptanedioate + N-Acetyl-D-glucosamine(anhydrous)N-Acetylmuramic acid  (periplasm)
   Genes: WP_025435062.1

5. Tripeptide (LalaDgluMdap) transport via ABC system (periplasm)
   ATP [cytosol] + H2O [cytosol] + L-alanine-D-glutamate-meso-2,6-diaminoheptanedioate [periplasm] -> L-alanine-D-glutamate-meso-2,6-diaminoheptanedioate [cytosol] + ADP [cytosol] + H+ [cytosol] + Phosphate [cytosol]

6. L-alanyl-gamma-D-glutamyl-meso-diaminopimelate hydrolase
   L-alanine-D-glutamate-meso-2,6-diaminoheptanedioate + H2O -> Meso-2,6-Diaminoheptanedioate + L-alanine-D-glutamate  (cytosol)

7. L-alanyl-gamma-glutamate epimerase, EC 5.1.1.20
   L-alanine-D-glutamate <-> L-alanine-L-glutamate  (cytosol)

8. L-alanyl-gamma-L-glutamate peptidase, EC 3.4.13.18
   L-alanine-L-glutamate + H2O -> L-Alanine + L-Glutamate  (cytosol)
   Genes: WP_025436313.1

9. Murein L,D-endopeptidase (murein5px3p) (periplasm)
   H2O + Two disacharide linked murein units, pentapeptide corsslinked tripeptide (A2pm->A2pm) (middle of chain) -> Two linked disacharide pentapeptide and tripeptide murein units (uncrosslinked, middle of chain)  (periplasm)
   Genes: WP_025434756.1 or WP_025434819.1 or WP_025436291.1 or WP_025436395.1

10. Murein lytic transglycosylase (murein4p4p) (periplasm)
   Two linked disacharide tetrapeptide murein units (uncrosslinked, middle of chain) -> 2 N-Acetyl-D-glucosamine(anhydrous)N-Acetylmuramyl-tetrapeptide  (periplasm)
   Genes: WP_025435438.1

11. N-Acetyl-D-glucosamine(anhydrous)N-Acetylmuramyl-tetrapeptide amidase (periplasm)
   N-Acetyl-D-glucosamine(anhydrous)N-Acetylmuramyl-tetrapeptide + H2O -> L-alanine-D-glutamate-meso-2,6-diaminoheptanedioate-D-alanine + N-Acetyl-D-glucosamine(anhydrous)N-Acetylmuramic acid  (periplasm)
   Genes: WP_025435062.1

12. Murein lytic transglycosylase (murein4p3p) (periplasm)
   Two linked disacharide tetrapeptide and tripeptide murein units (uncrosslinked, middle of chain) -> N-Acetyl-D-glucosamine(anhydrous)N-Acetylmuramyl-tripeptide + N-Acetyl-D-glucosamine(anhydrous)N-Acetylmuramyl-tetrapeptide  (periplasm)
   Genes: WP_025435438.1

Genes: WP_025435062.1, WP_025436313.1, WP_025434756.1, WP_025434819.1, WP_025436291.1, WP_025436395.1, WP_025435438.1